Pathway: Porphyrin metabolism - Pontibacillus chungwhensis
KEGG pathway pchu00860
Organism: Pontibacillus chungwhensis (Prokaryotes > Bacteria > Bacilli > Pontibacillus)
Genes are placed on KEGG's reference pathway by orthology. The organism may not use every step.
Class: Metabolism > Metabolism of cofactors and vitamins

[Heme biosynthesis, bacteria, glutamyl-tRNA => coproporphyrin III => heme (module M00926, complete in this genome)]
1) L-Glutamyl-tRNA(Glu) => (S)-4-Amino-5-oxopentanoate. L-Glutamyl-tRNA(Glu) + NADPH + H+ <=> (S)-4-Amino-5-oxopentanoate + tRNA(Glu) + NADP+ (R04109, EC 1.2.1.70). Catalysed by glutamyl-tRNA reductase: hemA (QNI29_15410).
2) (S)-4-Amino-5-oxopentanoate => 5-Aminolevulinate. 5-Aminolevulinate <=> (S)-4-Amino-5-oxopentanoate (R02272, EC 5.4.3.8). Catalysed by glutamate-1-semialdehyde 2,1-aminomutase: QNI29_03120, hemL (QNI29_15385).
3) 5-Aminolevulinate => Porphobilinogen. 2 5-Aminolevulinate <=> Porphobilinogen + 2 H2O (R00036, EC 4.2.1.24). Catalysed by porphobilinogen synthase: hemB (QNI29_15390).
4) Porphobilinogen => Hydroxymethylbilane. 4 Porphobilinogen + H2O <=> Hydroxymethylbilane + 4 Ammonia (R00084, EC 2.5.1.61). Catalysed by hydroxymethylbilane synthase: hemC (QNI29_15400).
5) Hydroxymethylbilane => Uroporphyrinogen III. Hydroxymethylbilane <=> Uroporphyrinogen III + H2O (R03165, EC 4.2.1.75). Catalysed by uroporphyrinogen-III synthase: QNI29_15395.
6) Uroporphyrinogen III => Coproporphyrinogen III. Uroporphyrinogen III <=> Coproporphyrinogen III + 4 CO2 (R03197, EC 4.1.1.37). Catalysed by uroporphyrinogen decarboxylase: hemE (QNI29_04595).
7) Coproporphyrinogen III => Coproporphyrin III. Coproporphyrinogen III + 3 Oxygen <=> Coproporphyrin III + 3 Hydrogen peroxide (R04178, EC 1.3.3.15). Catalysed by protoporphyrinogen/coproporphyrinogen III oxidase: hemY (QNI29_04605).
8) Coproporphyrin III => Fe-coproporphyrin III. Fe-coproporphyrin III + 2 H+ <=> Coproporphyrin III + Fe2+ (R11329, EC 4.99.1.9). Catalysed by protoporphyrin/coproporphyrin ferrochelatase: hemH (QNI29_04600).
9) Fe-coproporphyrin III => Heme. Fe-coproporphyrin III + 2 Hydrogen peroxide <=> Heme + 2 CO2 + 4 H2O (R11522, EC 1.3.98.5). Catalysed by hydrogen peroxide-dependent heme synthase: QNI29_19720.

[Heme biosynthesis, plants and bacteria, glutamate => heme (module M00121, partly present)]
1) L-Glutamate => L-Glutamyl-tRNA(Glu). Reaction R05578. No gene is listed for this step.
2) L-Glutamyl-tRNA(Glu) => (S)-4-Amino-5-oxopentanoate. Reaction R04109 (hemA), as in step 1 of module M00926.
3) (S)-4-Amino-5-oxopentanoate => 5-Aminolevulinate. Reaction R02272 (QNI29_03120, hemL), as in step 2 of module M00926.
4) 5-Aminolevulinate => Porphobilinogen. Reaction R00036 (hemB), as in step 3 of module M00926.
5) Porphobilinogen => Hydroxymethylbilane. Reaction R00084 (hemC), as in step 4 of module M00926.
6) Hydroxymethylbilane => Uroporphyrinogen III. Reaction R03165 (QNI29_15395), as in step 5 of module M00926.
7) Uroporphyrinogen III => Coproporphyrinogen III. Reaction R03197 (hemE), as in step 6 of module M00926.
8) Coproporphyrinogen III => Protoporphyrinogen IX. Reaction R03220 or R06895. No gene is listed for this step.
9) Protoporphyrinogen IX => Protoporphyrin. Protoporphyrinogen IX + 3 Oxygen <=> Protoporphyrin + 3 Hydrogen peroxide (R03222, EC 1.3.3.4). Catalysed by protoporphyrinogen/coproporphyrinogen III oxidase: hemY.
10) Protoporphyrin => Heme. Protoporphyrin + Fe2+ <=> Heme + 2 H+ (R00310, EC 4.98.1.1). Catalysed by protoporphyrin/coproporphyrin ferrochelatase: hemH.

[Further reactions]
  Cob(II)yrinate a,c diamide => Adenosyl cobyrinate a,c diamide. 2 ATP + 2 Cob(II)yrinate a,c diamide + [Reduced NADPH---hemoprotein reductase] <=> 2 Triphosphate + 2 Adenosyl cobyrinate a,c diamide + [Oxidized NADPH---hemoprotein reductase] (R12184, EC 2.5.1.17). Catalysed by cob(I)alamin adenosyltransferase: QNI29_03140.
  Cob(I)yrinate a,c diamide => Adenosyl cobyrinate a,c diamide. Cob(I)yrinate a,c diamide + ATP <=> Adenosyl cobyrinate a,c diamide + Triphosphate (R05220, EC 2.5.1.17). Catalysed by cob(I)alamin adenosyltransferase: QNI29_03140.
  Uroporphyrinogen I => Coproporphyrinogen I. Uroporphyrinogen I <=> Coproporphyrinogen I + 4 CO2 (R04972, EC 4.1.1.37). Catalysed by uroporphyrinogen decarboxylase: hemE.
  Fe2+ => Fe3+. Oxygen + 4 Fe2+ + 4 H+ <=> 4 Fe3+ + 2 H2O (R00078, EC 1.16.3.1). Catalysed by bacterioferritin: QNI29_04545.
  Heme => Heme O. Heme + H2O + trans,trans-Farnesyl diphosphate <=> Heme O + Diphosphate (R07411, EC 2.5.1.141). Catalysed by heme o synthase: cyoE (QNI29_09290).
  Heme O => Heme A. Heme O + H2O + 2 Acceptor <=> Heme A + 2 Reduced acceptor (R07412, EC 1.17.99.9). Catalysed by heme a synthase: QNI29_09285.
  Cob(I)alamin => Cobamide coenzyme. ATP + Cob(I)alamin <=> Triphosphate + Cobamide coenzyme (R01492, EC 2.5.1.17). Catalysed by cob(I)alamin adenosyltransferase: QNI29_03140.
  Cobinamide => Adenosyl cobinamide. ATP + Cobinamide <=> Triphosphate + Adenosyl cobinamide (R07268, EC 2.5.1.17). Catalysed by cob(I)alamin adenosyltransferase: QNI29_03140.

[Modules complete in this genome]
  Heme biosynthesis, bacteria, glutamyl-tRNA => coproporphyrin III => heme (M00926)
